MapMan bin: Cell cycle organisation > mitosis and meiosis > meiotic recombination > meiotic crossover > class II interference-insensitive crossover pathway > Holliday junction resolvase (SEND1)
Species: Saccharum spontaneum
Database: MapMan bin assignment (PLAZA 5.0)
Identifier: 13.3.5.5.2.4
Parent bin: Cell cycle organisation > mitosis and meiosis > meiotic recombination > meiotic crossover > class II interference-insensitive crossover pathway

Genes assigned to this bin (3):
- Sspon.06G0024900-1P
- Sspon.06G0024900-3D
- Sspon.06G0024900-2C
